Organism: Raoultella ornithinolytica B6, genome GCF_000367425.1 (Gammaproteobacteria); 6 of 8 orthologous groups of one pathway present.

- CysN, Sulfate adenylyltransferase large subunit (COG2895; EC 2.7.7.4): RORB6_RS23905 (WP_004866956.1, 475 aa)
  sulfate + ATP + H(+) = adenosine 5'-phosphosulfate + diphosphate
- CysC, Adenylylsulfate kinase (COG0529; EC 2.7.1.25): RORB6_RS23910 (WP_004866955.1, 201 aa)
  adenosine 5'-phosphosulfate + ATP = 3'-phosphoadenylyl sulfate + ADP + H(+)
- CysH, Phosphoadenylyl sulfate (PAPS) reductase (COG0175; EC 1.8.4.8): RORB6_RS23885 (WP_004866964.1, 244 aa), RORB6_RS23900 (WP_004866959.1, 302 aa)
  [thioredoxin]-disulfide + sulfite + adenosine 3',5'-bisphosphate + 2 H(+) = [thioredoxin]-dithiol + 3'-phosphoadenylyl sulfate
- CysJ, Sulfite reductase alpha subunit (flavoprotein) (COG0369; EC 1.8.1.2): RORB6_RS23875 (WP_015585862.1, 599 aa)
  hydrogen sulfide + 3 NADP(+) + 3 H2O = sulfite + 3 NADPH + 4 H(+)
- CysI, Sulfite reductase beta subunit (hemoprotein) (COG0155; EC 1.8.1.2): RORB6_RS23880 (WP_004866966.1, 570 aa)
  hydrogen sulfide + 3 NADP(+) + 3 H2O = sulfite + 3 NADPH + 4 H(+)
- CysK, Cysteine synthase (COG0031; EC 2.5.1.47): RORB6_RS00640 (WP_004866094.1, 303 aa), RORB6_RS00685 (WP_004865450.1, 323 aa), RORB6_RS13150 (WP_015585025.1, 350 aa), RORB6_RS22450 (WP_160873388.1, 458 aa)
  O-acetyl-L-serine + hydrogen sulfide = L-cysteine + acetate
Not found in this genome: MET3 (COG2046), CysE (COG1045)

Pathway or system: Cysteine biosynthesis.
